Organism: Neisseria macacae ATCC 33926
Category: Metabolite Pathway / Metabolic
Propagated by homology from SMP0000845

Summary:
D-allose can be used as source of carbon for E.coli. D-allose is imported into E.coli by D-allose ABC transporter without phosphorylation. Allose-6-phosphate isomerase and allulose-6-phosphate 3-epimerase catalyze the remaining reactions resulting in D-allulose 6 phosphate and Beta-D-fructofuranose 6-phosphate respectively. Once Beta D fructofuranose 6-phosphate is synthesized, it can be used in the glycolysis and pyruvatedehydrogenase pathway.

Compounds and other labels in the diagram:
Adenosine diphosphate; Adenosine triphosphate; aldehydo-D-allose 6-phosphate; D-allopyranose; D-allulose 6-phosphate; Hydrogen Ion; Phosphate; Protein; Water; β-D-fructofuranose 6-phosphate

Pathway: D-Allulose Degradation (SMP0344347, PW350086)